One subsystem of EMBL GEMs Streptococcus ferus DSM 20646, a genome-scale metabolic model of Streptococcus ferus DSM 20646: 9 reactions and 1 gene.
The model file names no subsystems; reactions are grouped by the subsystem or pathway that their identifiers have in BiGG, VMH, KEGG or MetaCyc, so a group may be only a fragment of its pathway.

1. 1,4-alpha-D-glucan transport via diffusion (extracellular to periplasm) irreversible, EC 2.4.1.161
   1,4-alpha-D-glucan [extracellular space] => 1,4-alpha-D-glucan [periplasm]

2. 3,4DHBZt2
   3,4-Dihydroxybenzoate [extracellular space] <=> 3,4-Dihydroxybenzoate [periplasm]

3. 4-hydroxybenzaldehyde transport via diffusion (extracellular to periplasm)
   4-Hydroxybenzaldehyde [extracellular space] <=> 4-Hydroxybenzaldehyde [periplasm]

4. 4-Hydroxybenzoate transport (extracellular)
   4-Hydroxybenzoate [extracellular space] <=> 4-Hydroxybenzoate [periplasm]

5. Adenosine transport via diffusion (extracellular to periplasm)
   Adenosine [extracellular space] <=> Adenosine [periplasm]

6. Benzaldehyde transport via diffusion (Extra-organism to periplasm)
   Benzaldehyde [periplasm] <=> Benzaldehyde [extracellular space]

7. Fe-enterobactin transport via ton system (extracellular)
   Fe-enterobactin [extracellular space] + H+ [periplasm] => H+ [cytosol] + Fe-enterobactin [periplasm]

8. 4-hydroxyphenylacetate transport via diffusion (extracellular to periplasm)
   4-Hydroxyphenylacetate [extracellular space] <=> 4-Hydroxyphenylacetate [periplasm]
   Genes: DQL21_RS03985

9. Uridine transport via diffusion (extracellular to periplasm)
   Uridine [extracellular space] <=> Uridine [periplasm]

Subsystem: Transport, Outer Membrane